Organism: Nocardioides jishulii. Proteins placed by automatic annotation (unreviewed entries).

Sub-pathway: L-leucine from 3-methyl-2-oxobutanoate
Step 1 of 4: 2-isopropylmalate synthase (EC 2.3.3.13). Genes: leuA (FC770_13975, A0A4U2YHX9)
  3-methyl-2-oxobutanoate + acetyl-CoA + H2O = (2S)-2-isopropylmalate + CoA + H(+) [RHEA:21524]
Step 2 of 4: 3-isopropylmalate dehydratase (EC 4.2.1.33). Genes: leuC (FC770_12015, A0A4U2YL45), leuD (FC770_12020, A0A4U2YLP3)
  (2R,3S)-3-isopropylmalate = (2S)-2-isopropylmalate [RHEA:32287]
Step 3 of 4: 3-isopropylmalate dehydrogenase (EC 1.1.1.85). Genes: leuB (FC770_11905, A0A4U2YK20)
  (2R,3S)-3-isopropylmalate + NAD(+) = 4-methyl-2-oxopentanoate + CO2 + NADH [RHEA:32271]
Step 4 of 4: branched-chain-amino-acid transaminase (EC 2.6.1.42). Genes: FC770_11910 (A0A4U2YK30)
  L-isoleucine + 2-oxoglutarate = (S)-3-methyl-2-oxopentanoate + L-glutamate [RHEA:24801]
  L-leucine + 2-oxoglutarate = 4-methyl-2-oxopentanoate + L-glutamate [RHEA:18321]
  L-valine + 2-oxoglutarate = 3-methyl-2-oxobutanoate + L-glutamate [RHEA:24813]

Pathway: L-leucine biosynthesis (amino-acid biosynthesis) in Nocardioides jishulii.
